Organism: Phascolarctos cinereus. Proteins placed by automatic annotation (unreviewed entries).

Sub-pathway: isocitrate from oxaloacetate
Step 1 of 2: citrate synthase (unknown stereospecificity) (EC 2.3.3.16); citrate (Si)-synthase (EC 2.3.3.1). Genes: CS (A0A6P5KM25)
  oxaloacetate + acetyl-CoA + H2O = citrate + CoA + H(+) [RHEA:16845]
Step 2 of 2: aconitate hydratase (EC 4.2.1.3). Genes: ACO2 (A0A6P5JZP6)
  citrate = D-threo-isocitrate [RHEA:10336]

Sub-pathway: succinyl-CoA from 2-oxoglutarate (dehydrogenase route)
Step 1 of 1: dihydrolipoyllysine-residue succinyltransferase (EC 2.3.1.61). Genes: DLST (A0A6P5K8X2)
  N(6)-[(R)-dihydrolipoyl]-L-lysyl-[protein] + succinyl-CoA = N(6)-[(R)-S(8)-succinyldihydrolipoyl]-L-lysyl-[protein] + CoA [RHEA:15213]

Sub-pathway: succinate from succinyl-CoA (ligase route)
Step 1 of 1: succinate--CoA ligase (ADP-forming) (EC 6.2.1.5). Genes: SUCLA2 (A0A6P5KVN4)
  succinate + ATP + CoA = succinyl-CoA + ADP + phosphate [RHEA:17661]
Step 1 of 1: succinate--CoA ligase (ADP-forming) (EC 6.2.1.5); succinate--CoA ligase (GDP-forming) (EC 6.2.1.4). Genes: SUCLG1 (A0A6P5IVV2)
  succinate + ATP + CoA = succinyl-CoA + ADP + phosphate [RHEA:17661]
  GTP + succinate + CoA = succinyl-CoA + GDP + phosphate [RHEA:22120]
Step 1 of 1: succinate--CoA ligase (GDP-forming) (EC 6.2.1.4). Genes: SUCLG2 (A0A6P5M0J9)
  GTP + succinate + CoA = succinyl-CoA + GDP + phosphate [RHEA:22120]

Sub-pathway: fumarate from succinate (eukaryal route)
Step 1 of 1: succinate dehydrogenase (EC 1.3.5.1). Genes: SDHA (A0A6P5K7L0)
  a quinone + succinate = fumarate + a quinol [RHEA:40523]
  (R)-malate + a quinone = enol-oxaloacetate + a quinol [RHEA:79827]
  (S)-malate + a quinone = enol-oxaloacetate + a quinol [RHEA:79831]
  a ubiquinone + succinate = a ubiquinol + fumarate [RHEA:13713]
Step 1 of 1: succinate dehydrogenase (EC 1.3.5.1). Genes: SDHB (A0A6P5J1Y0)
  a quinone + succinate = fumarate + a quinol [RHEA:40523]
  (S)-malate + a quinone = enol-oxaloacetate + a quinol [RHEA:79831]
  (R)-malate + a quinone = enol-oxaloacetate + a quinol [RHEA:79827]
Step 1 of 1: succinate dehydrogenase (EC 1.3.5.1). Genes: SDHA (A0A6P5K9T5)
  a quinone + succinate = fumarate + a quinol [RHEA:40523]
  (S)-malate + a quinone = enol-oxaloacetate + a quinol [RHEA:79831]
  (R)-malate + a quinone = enol-oxaloacetate + a quinol [RHEA:79827]
  a ubiquinone + succinate = a ubiquinol + fumarate [RHEA:13713]

Sub-pathway: (S)-malate from fumarate
Step 1 of 1: fumarate hydratase (EC 4.2.1.2). Genes: FH (A0A6P5JTZ8)
  (S)-malate = fumarate + H2O [RHEA:12460]

Pathway: tricarboxylic acid cycle (carbohydrate metabolism) in Phascolarctos cinereus.
